FoxO signaling pathway - Lethenteron reissneri (Far Eastern brook lamprey)
KEGG pathway lrj04068
Organism: Lethenteron reissneri (Far Eastern brook lamprey) (Eukaryotes > Animals > other Vertebrates > Jawless fishes)
The steps and any description are KEGG's general ones. This genome's genes are matched to them by orthology.
Class: Environmental Information Processing > Signal transduction

The forkhead box O (FOXO) family of transcription factors regulates the expression of genes in cellular physiological events including apoptosis, cell-cycle control, glucose metabolism, oxidative stress resistance, and longevity. A central regulatory mechanism of FOXO proteins is phosphorylation by the serine-threonine kinase Akt/protein kinase B (Akt/PKB), downstream of phosphatidylinositol 3-kinase (PI3K), in response to insulin or several growth factors. Phosphorylation at three conserved residues results in the export of FOXO proteins from the nucleus to the cytoplasm, thereby decreasing expression of FOXO target genes. In contrast, the stress-activated c-Jun N-terminal kinase (JNK) and the energy sensing AMP-activated protein kinase (AMPK), upon oxidative and nutrient stress stimuli phosphorylate and activate FoxOs. Aside from PKB, JNK and AMPK, FOXOs are regulated by multiple players through several post-translational modifications, including phosphorylation, but also acetylation, methylation and ubiquitylation.

[Interactions and regulation (reference wiring, genes placed by orthology)]
  133347010 [TGFB2] group (133347010 [TGFB2], 133356237 [TGFB2], 133360030 [TGFB2], 133352680 [TGFB3]) activates TGFBR2 group (TGFBR2, 133344517 [TGFBR1], 133344753 [TGFBR1], 133345276 [TGFBR1], 133345985 [TGFBR1], 133349671 [TGFBR1]).
  TGFBR2 group activates SMAD3/133343779 [SMAD3].
  ADP activates STK11.
  STK11 activates 133359123 [PRKAA] group (133359123 [PRKAA], 133359124 [PRKAA], 133345002 [PRKAG], 133345944 [PRKAG]) and 133354232 [FOXO3] by phosphorylation.
  133359123 [PRKAA] group activates 133354232 [FOXO3] by phosphorylation.
  AMP activates STK11.
  133350571 [JNK]/133354536 [JNK] activates 133354232 [FOXO3] by phosphorylation.
  NLK inhibits 133354232 [FOXO3] by phosphorylation.
  133347390 [INS] activates 133354143 [INSR]/133355163 [INSR].
  133354143 [INSR]/133355163 [INSR] activates 133353767 [IRS1]/133357147 [IRS2].
  133353767 [IRS1]/133357147 [IRS2] activates PIK3CD/133352049 [PIK3R1_2_3].
  PIK3CD/133352049 [PIK3R1_2_3] activates Phosphatidylinositol-3,4,5-trisphosphate.
  Phosphatidylinositol-3,4,5-trisphosphate activates PDPK1.
  PDPK1 activates IKBKB, 133347062 [AKT]/133356301 [AKT] and SGK3 group (SGK3, 133347440 [SGK1], 133353336 [SGK1], 133340803 [SGK3], 133349236 [SGK3]) by phosphorylation.
  SGK3 group inhibits 133354232 [FOXO3] by phosphorylation.
  133347062 [AKT]/133356301 [AKT] activates IKBKB by phosphorylation.
  133347062 [AKT]/133356301 [AKT] inhibits 133354232 [FOXO3] by phosphorylation.
  IKBKB inhibits 133354232 [FOXO3] by phosphorylation.
  IKBKB inhibits 133359462 [PTEN].
  133359462 [PTEN] inhibits Phosphatidylinositol-3,4,5-trisphosphate by dephosphorylation.
  133346605 [IGF1R] activates 133353767 [IRS1]/133357147 [IRS2].
  SETD7 inhibits 133354232 [FOXO3] by methylation.
  L-Glutamate activates 133352874 [GRM1]/133356939 [GRM1].
  133352874 [GRM1]/133356939 [GRM1] binds 133354236 [HOMER].
  133354236 [HOMER] indirectly activates PIK3CD/133352049 [PIK3R1_2_3].
  133345387 [STAT3] activates 133354232 [FOXO3].
  133349494 [P38]/133349495 [P38]/133356460 [P38] activates 133354232 [FOXO3] by phosphorylation.
  133344682 [CDK2]/133345127 [CDK2] inhibits 133354232 [FOXO3] by phosphorylation.
  PRMT1 activates 133354232 [FOXO3] by methylation.
  USP7 inhibits 133354232 [FOXO3].
  133354232 [FOXO3] induces expression of CCNB2, 133347528 [CCND1]/133361810 [CCND2], 133350294 [CDKN1A], 133358677 [PLK1] group (133358677 [PLK1], 133358680 [PLK1], 133346341 [PLK2], 133349478 [PLK2]), 133351974 [GADD45]/133351986 [GADD45], 133360214 [TNFSF6]/133360216 [TNFSF6], 133360917 [TNFSF10]/133360918 [TNFSF10], 133351065 [BCL6], 133340216 [GABARAP]/133361918 [GABARAP]/133362387 [GABARAP], CAT, SOD2, ATM, 133354919 [pckA], G6PC3/133345279 [G6PC]/133358373 [G6PC], 133346552 [KLF2] and S1PR1/133346558 [S1PR1]/133350681 [S1PR1].
  133340992 [GRB2]/133348060 [GRB2] activates SOS1.
  SOS1 activates 133351533 [HRAS] group (133351533 [HRAS], 133361707 [KRAS], 133361975 [KRAS], 133362052 [KRAS], 133362555 [KRAS], 133362592 [KRAS], 133362703 [KRAS], 133362828 [KRAS]).
  133351533 [HRAS] group activates 133351739 [BRAF] group (133351739 [BRAF], 133355433 [BRAF], 133356416 [BRAF], 133356712 [BRAF], 133356826 [BRAF]).
  133351739 [BRAF] group activates MAP2K1/133355212 [MAP2K1] by phosphorylation.
  MAP2K1/133355212 [MAP2K1] activates MAPK1 by phosphorylation.
  MAPK1 inhibits 133354232 [FOXO3] by phosphorylation.

[Genes]
  PIK3CD (133351084): phosphatidylinositol 4,5-bisphosphate 3-kinase catalytic subunit delta isoform isoform X1 [K00922; EC 2.7.1.153]
  G6PC3 (133345136): glucose-6-phosphatase 3 isoform X1 [K01084; EC 3.1.3.9]
  133345279: glucose-6-phosphatase 2-like [K01084; EC 3.1.3.9]
  133358373: glucose-6-phosphatase 2-like [K01084; EC 3.1.3.9]
  133359462: AT-rich interactive domain-containing protein 1B-like [K01110; EC 3.1.3.16, 3.1.3.48, 3.1.3.67]
  133354919: phosphoenolpyruvate carboxykinase [GTP], mitochondrial-like [K01596; EC 4.1.1.32]
  133344682: cyclin-dependent kinase 2-like isoform X1 [K02206; EC 2.7.11.22]
  133345127: cyclin-dependent kinase 2-like isoform X1 [K02206; EC 2.7.11.22]
  133352049: phosphoinositide-3-kinase regulatory subunit alpha/beta/delta [K02649]
  133351533: GTPase HRas [K02833]
  SOS1 (133347355): LOW QUALITY PROTEIN: son of sevenless homolog 1 [K03099]
  CAT (133347494): catalase [K03781; EC 1.11.1.6]
  133346558: sphingosine 1-phosphate receptor 5-like [K04288]
  133350681: sphingosine 1-phosphate receptor 5-like [K04288]
  S1PR1 (133351836): sphingosine 1-phosphate receptor 1 [K04288]
  133340992: growth factor receptor-bound protein 2 [K04364]
  133348060: growth factor receptor-bound protein 2 [K04364]
  133351739: serine/threonine-protein kinase B-raf-like isoform X1 [K04365; EC 2.7.11.1]
  133355433: serine/threonine-protein kinase A-Raf-like [K04365; EC 2.7.11.1]
  133356416: LOW QUALITY PROTEIN: serine/threonine-protein kinase B-raf-like [K04365; EC 2.7.11.1]
  133356712: serine/threonine-protein kinase B-raf-like [K04365; EC 2.7.11.1]
  133356826: serine/threonine-protein kinase B-raf-like isoform X1 [K04365; EC 2.7.11.1]
  133355212: dual specificity mitogen-activated protein kinase kinase 1-like [K04368; EC 2.7.12.2]
  MAP2K1 (133346627): dual specificity mitogen-activated protein kinase kinase 1 [K04369; EC 2.7.12.2]
  MAPK1 (133348473): mitogen-activated protein kinase 1 [K04371; EC 2.7.11.24]
  TGFBR2 (133358468): TGF-beta receptor type-2 [K04388; EC 2.7.11.30]
  133360214: tumor necrosis factor ligand superfamily member 15-like [K04389]
  133360216: tumor necrosis factor ligand superfamily member 15-like [K04389]
  133351974: growth arrest and DNA-damage-inducible protein [K04402]
  133351986: growth arrest and DNA-damage-inducible protein [K04402]
  133350571: mitogen-activated protein kinase 8 isoform X1 [K04440; EC 2.7.11.24]
  133354536: mitogen-activated protein kinase 8-like isoform X1 [K04440; EC 2.7.11.24]
  133349494: mitogen-activated protein kinase 12-like [K04441; EC 2.7.11.24]
  133349495: mitogen-activated protein kinase 14-like isoform X1 [K04441; EC 2.7.11.24]
  133356460: mitogen-activated protein kinase 14-like [K04441; EC 2.7.11.24]
  133347062: RAC-alpha serine/threonine-protein kinase [K04456; EC 2.7.11.1]
  133356301: RAC-alpha serine/threonine-protein kinase-like [K04456; EC 2.7.11.1]
  NLK (133348958): serine/threonine-protein kinase NLK [K04468; EC 2.7.11.24]
  CREBBP (133340547): CREB-binding protein isoform X1 [K04498; EC 2.3.1.48]
  133347528: G1/S-specific cyclin-D1 [K04503]
  133347390: insulin [K04526]
  133354143: LOW QUALITY PROTEIN: insulin-like growth factor 1 receptor [K04527; EC 2.7.10.1]
  133355163: insulin-like growth factor 1 receptor [K04527; EC 2.7.10.1]
  SOD2 (133353516): superoxide dismutase [Mn], mitochondrial [K04564; EC 1.15.1.1]
  133352874: LOW QUALITY PROTEIN: metabotropic glutamate receptor 1-like [K04603]
  133356939: metabotropic glutamate receptor 5-like [K04603]
  133344517: TGF-beta receptor type-1-like [K04674; EC 2.7.11.30]
  133344753: TGF-beta receptor type-1-like [K04674; EC 2.7.11.30]
  133345276: TGF-beta receptor type-1-like isoform X1 [K04674; EC 2.7.11.30]
  133345985: TGF-beta receptor type-1-like isoform X1 [K04674; EC 2.7.11.30]
  133349671: TGF-beta receptor type-1-like [K04674; EC 2.7.11.30]
  133345387: signal transducer and activator of transcription 3 [K04692]
  133360917: tumor necrosis factor ligand superfamily member 10-like [K04721]
  133360918: tumor necrosis factor ligand superfamily member 10-like [K04721]
  ATM (133353255): serine-protein kinase ATM isoform X1 [K04728; EC 2.7.11.1]
  133346605: insulin-like growth factor 1 receptor [K05087; EC 2.7.10.1]
  PDPK1 (133347045): LOW QUALITY PROTEIN: 3-phosphoinositide-dependent protein kinase 1 [K06276; EC 2.7.11.1]
  133350294: cyclin-dependent kinase inhibitor 1A [K06625]
  133358677: serine/threonine-protein kinase PLK1-like isoform X1 [K06631; EC 2.7.11.21]
  133358680: serine/threonine-protein kinase PLK1-like isoform X1 [K06631; EC 2.7.11.21]
  133357147: insulin receptor substrate 2 [K07187]
  133359123: 5'-AMP-activated protein kinase catalytic subunit alpha-2-like [K07198; EC 2.7.11.31]
  133359124: 5'-AMP-activated protein kinase catalytic subunit alpha-2-like [K07198; EC 2.7.11.31]
  133345002: 5'-AMP-activated protein kinase, regulatory gamma subunit [K07200]
  133345944: 5'-AMP-activated protein kinase, regulatory gamma subunit [K07200]
  IKBKB (133341906): inhibitor of nuclear factor kappa-B kinase subunit beta isoform X1 [K07209; EC 2.7.11.10]
  STK11 (133348928): serine/threonine-protein kinase STK11 isoform X1 [K07298; EC 2.7.11.1]
  133361707: GTPase KRas-like [K07827]
  133361975: GTPase KRas-like isoform X1 [K07827]
  133362052: GTPase KRas-like [K07827]
  133362555: GTPase HRas-like [K07827]
  133362592: GTPase HRas-like [K07827]
  133362703: GTPase KRas-like isoform X1 [K07827]
  133362828: GTPase KRas-like [K07827]
  133340216: gamma-aminobutyric acid receptor-associated protein-like 2 [K08341]
  133361918: gamma-aminobutyric acid receptor-associated protein-like 2 [K08341]
  133362387: gamma-aminobutyric acid receptor-associated protein-like 2 [K08341]
  133346341: LOW QUALITY PROTEIN: serine/threonine-protein kinase PLK2-like [K08861; EC 2.7.11.21]
  133349478: LOW QUALITY PROTEIN: serine/threonine-protein kinase PLK3-like [K08861; EC 2.7.11.21]
  133341292: ecdysone-induced protein 74EF-like [K09385]
  133354232: forkhead box protein O3 [K09408]
  133361810: G1/S-specific cyclin-D2-like [K10151]
  133359445: uncharacterized protein LOC133359445 [K11411; EC 2.3.1.286]
  SETD7 (133343014): histone-lysine N-methyltransferase SETD7 isoform X1 [K11431; EC 2.1.1.364]
  PRMT1 (133351348): protein arginine N-methyltransferase 1 [K11434; EC 2.1.1.319]
  USP7 (133353640): ubiquitin carboxyl-terminal hydrolase 7 isoform X1 [K11838; EC 3.4.19.12]
  133347440: serine/threonine-protein kinase Sgk2-like isoform X1 [K13302; EC 2.7.11.1]
  133353336: serine/threonine-protein kinase Sgk1-like [K13302; EC 2.7.11.1]
  133340803: LOW QUALITY PROTEIN: serine/threonine-protein kinase Sgk2-like [K13304; EC 2.7.11.1]
  SGK3 (133344167): serine/threonine-protein kinase Sgk3 [K13304; EC 2.7.11.1]
  133349236: serine/threonine-protein kinase Sgk2-like isoform X1 [K13304; EC 2.7.11.1]
  133347010: transforming growth factor beta-2 proprotein-like [K13376]
  133356237: transforming growth factor beta-2 proprotein-like [K13376]
  133360030: transforming growth factor beta-2 proprotein-like [K13376]
  133352680: transforming growth factor beta-3 [K13377]
  133354236: homer protein homolog 1-like isoform X1 [K15010]
  133351065: B-cell lymphoma 6 protein [K15618]
  133353767: insulin receptor substrate 1 [K16172]
  133346552: krueppel-like factor 2 [K17845]
  CCNB2 (133346475): G2/mitotic-specific cyclin-B2 [K21770]
  133343779: mothers against decapentaplegic homolog 3 [K23605]
  SMAD3 (133346652): mothers against decapentaplegic homolog 3 [K23605]
